Organism: Ancylobacter aquaticus. Proteins placed by automatic annotation (unreviewed entries).

Sub-pathway: glutaryl-CoA from L-lysine
Step 6 of 6: dihydrolipoyllysine-residue succinyltransferase (EC 2.3.1.61). Genes: EV667_3727 (A0A4R1HMZ9)
  N(6)-[(R)-dihydrolipoyl]-L-lysyl-[protein] + succinyl-CoA = N(6)-[(R)-S(8)-succinyldihydrolipoyl]-L-lysyl-[protein] + CoA [RHEA:15213]

Pathway: L-lysine degradation via saccharopine pathway (amino-acid degradation) in Ancylobacter aquaticus.
